Pathway: Histidine metabolism - Nitrosopumilus maritimus
KEGG pathway nmr00340
Organism: Nitrosopumilus maritimus (Prokaryotes > Archaea > Nitrososphaerota > Nitrosopumilus)
Genes are placed on KEGG's reference pathway by orthology. The organism may not use every step.
Class: Metabolism > Amino acid metabolism

[Histidine biosynthesis, PRPP => histidine (module M00026, partly present)]
1) 5-Phospho-alpha-D-ribose 1-diphosphate <=> 1-(5-Phospho-D-ribosyl)-ATP. 1-(5-Phospho-D-ribosyl)-ATP + Diphosphate <=> ATP + 5-Phospho-alpha-D-ribose 1-diphosphate (R01071, EC 2.4.2.17). Catalysed by ATP phosphoribosyltransferase: Nmar_1559.
2) 1-(5-Phospho-D-ribosyl)-ATP => Phosphoribosyl-AMP. Reaction R04035. No gene is listed for this step.
3) Phosphoribosyl-AMP => 5-(5-Phospho-D-ribosylaminoformimino)-1-(5-phosphoribosyl)-imidazole-4-carboxamide. Phosphoribosyl-AMP + H2O <=> 5-(5-Phospho-D-ribosylaminoformimino)-1-(5-phosphoribosyl)-imidazole-4-carboxamide (R04037, EC 3.5.4.19). Catalysed by phosphoribosyl-AMP cyclohydrolase: Nmar_1551.
4) 5-(5-Phospho-D-ribosylaminoformimino)-1-(5-phosphoribosyl)-imidazole-4-carboxamide <=> N-(5'-Phospho-D-1'-ribulosylformimino)-5-amino-1-(5''-phospho-D-ribosyl)-4-imidazolecarboxamide (R04640, EC 5.3.1.16). Catalysed by phosphoribosylformimino-5-aminoimidazole carboxamide ribotide isomerase: Nmar_1553.
5) N-(5'-Phospho-D-1'-ribulosylformimino)-5-amino-1-(5''-phospho-D-ribosyl)-4-imidazolecarboxamide => D-erythro-1-(Imidazol-4-yl)glycerol 3-phosphate. N-(5'-Phospho-D-1'-ribulosylformimino)-5-amino-1-(5''-phospho-D-ribosyl)-4-imidazolecarboxamide + L-Glutamine <=> D-erythro-1-(Imidazol-4-yl)glycerol 3-phosphate + 1-(5'-Phosphoribosyl)-5-amino-4-imidazolecarboxamide + L-Glutamate (R04558, EC 4.3.2.10). Catalysed by imidazole glycerol-phosphate synthase subunit HisF: Nmar_1552; imidazole glycerol-phosphate synthase subunit HisH: Nmar_1554.
6) D-erythro-1-(Imidazol-4-yl)glycerol 3-phosphate => 3-(Imidazol-4-yl)-2-oxopropyl phosphate. D-erythro-1-(Imidazol-4-yl)glycerol 3-phosphate <=> 3-(Imidazol-4-yl)-2-oxopropyl phosphate + H2O (R03457, EC 4.2.1.19). Catalysed by imidazoleglycerol-phosphate dehydratase: Nmar_1555.
7) 3-(Imidazol-4-yl)-2-oxopropyl phosphate <=> L-Histidinol phosphate. L-Histidinol phosphate + 2-Oxoglutarate <=> 3-(Imidazol-4-yl)-2-oxopropyl phosphate + L-Glutamate (R03243, EC 2.6.1.9). Catalysed by histidinol-phosphate aminotransferase: Nmar_1557.
8) L-Histidinol phosphate => L-Histidinol. Reaction R03013. No gene is listed for this step.
9) L-Histidinol => L-Histidinal. L-Histidinol + NAD+ <=> L-Histidinal + NADH + H+ (R03012, EC 1.1.1.23). Catalysed by histidinol dehydrogenase: Nmar_1558.
10) L-Histidinal => L-Histidine. L-Histidinal + H2O + NAD+ <=> L-Histidine + NADH + H+ (R01163, EC 1.1.1.23). Catalysed by histidinol dehydrogenase: Nmar_1558.

[Further reactions]
* L-Histidine => Hercynine. L-Histidine + 3 S-Adenosyl-L-methionine + H+ <=> Hercynine + 3 S-Adenosyl-L-homocysteine (R01169, EC 2.1.1.44). Catalysed by L-histidine Nalpha-methyltransferase: Nmar_0653.
